One subsystem of KBase model GCF_000018305.1, a genome-scale metabolic model of Caldivirga maquilingensis IC-167: 4 reactions and 4 genes.
The model file names no subsystems; reactions are grouped by the subsystem or pathway that their identifiers have in BiGG, VMH, KEGG or MetaCyc, so a group may be only a fragment of its pathway.

1. N2-acetyl-L-aminoadipate kinase, EC 2.7.2.-
   ATP + N2-Acetyl-L-aminoadipate <-> ADP + N2-Acetyl-L-aminoadipyl-delta-phosphate  (cytosol)
   Genes: CMAQ_RS06675

2. rxn04658, EC 1.2.1.-
   NADPH + H+ + N2-Acetyl-L-aminoadipyl-delta-phosphate -> NADP + Phosphate + N2-Acetyl-L-aminoadipate semialdehyde  (cytosol)
   Genes: argC [CMAQ_RS06680]

3. rxn04659, EC 2.6.1.-
   L-Glutamate + N2-Acetyl-L-aminoadipate semialdehyde <-> 2-Oxoglutarate + N2-Acetyl-L-lysine  (cytosol)
   Genes: CMAQ_RS03915

4. rxn04660, EC 3.5.1.-
   H2O + N2-Acetyl-L-lysine <-> Acetate + L-Lysine  (cytosol)
   Genes: CMAQ_RS08610

Genes: CMAQ_RS06675, CMAQ_RS03915, CMAQ_RS08610, argC

Subsystem: L-lysine biosynthesis V